Organism: Digitaria exilis
Source: MapMan bin assignment (PLAZA 5.0)

Genes assigned to this bin (3):
- Dexi9A01G0011480
- Dexi9B01G0011020
- DexiUA01G0000650

MapMan bin: Vesicle trafficking > Golgi-ER retrograde trafficking > Coat protein I (COPI) coatomer machinery > coat protein complex > subunit alpha
Identifier: 22.2.1.1.1
Parent bin: Vesicle trafficking > Golgi-ER retrograde trafficking > Coat protein I (COPI) coatomer machinery > coat protein complex
